Organism: Caryophanon latum. Proteins placed by automatic annotation (unreviewed entries).

Sub-pathway: GMP from XMP (L-Gln route)
Step 1 of 1: GMP synthase (glutamine-hydrolyzing) (EC 6.3.5.2). Genes: guaA (A6K76_13270, A0A1C0YP15)
  XMP + L-glutamine + ATP + H2O = GMP + L-glutamate + AMP + diphosphate + 2 H(+) [RHEA:11680]

Not placed at a step:
Other members. Genes: A6K76_13275 (A0A1C0YPC1)

Pathway: GMP biosynthesis (purine metabolism) in Caryophanon latum.
